DTTP biosynthesis in Moritella yayanosii

Class: Pyrimidine metabolism. Proteins placed by automatic annotation (unreviewed entries).

Member: thymidylate synthase (EC 2.1.1.45). Genes: thyA (MORIYA_2500, A0A330LRZ8)
  dUMP + (6R)-5,10-methylene-5,6,7,8-tetrahydrofolate = 7,8-dihydrofolate + dTMP [RHEA:12104]
